MapMan bin: Cytoskeleton organisation > microfilament network > actin polymerisation > actin capping protein heterodimer > component beta
Species: Sorghum bicolor
Database: MapMan bin assignment (PLAZA 5.0)
Identifier: 20.2.2.7.2
Parent bin: Cytoskeleton organisation > microfilament network > actin polymerisation > actin capping protein heterodimer

Genes assigned to this bin (1):
- LOC110430037 (probable F-actin-capping protein subunit beta)
